# Biotin metabolism - Geothrix sp. PMB-07
KEGG pathway gep00780
Organism: Geothrix sp. PMB-07 (Prokaryotes > Bacteria > Acidobacteriota > Geothrix)
Derived from the reference map by orthology, which does not show that the pathway is active here.
Only part of this genome's gene assignments is listed here.
Class: Metabolism > Metabolism of cofactors and vitamins

Biotin (vitamin H or vitamin B7) is the essential cofactor of biotin-dependent carboxylases, such as pyruvate carboxylase and acetyl-CoA carboxylase. Mammals cannot synthesize biotin, while in bacteria, fungi, and plants it is synthesized from pimelate thioester through different pathways. In E. coli and many organisms, pimelate thioester is derived from malonyl-ACP. The pathway starts with the methylation to malonyl-ACP methyl ester, followed by the fatty acid chain elongation cycle to form pimeloyl-ACP methyl ester, which is then demethylated to form pimeloyl-ACP. Pimeloyl-ACP is converted to biotin through the final four steps in the biotin bicyclic ring assembly, which are conserved among biotin-producing organisms. In B. subtilis, biotin is derived from pimeloyl-ACP formed by oxidative cleavage of long-chain acyl-ACPs. Some bacteria synthesize biotin from pimeloyl-CoA derived from pimelate. Biotin is covalently attached to biotin-dependent carboxylase by biotin protein ligase, also known as holocarboxylase synthase in mammals, to form an active holocarboxylase. After degradation of the biotinylated carboxylase into biocytin, it is further degraded by biotinidase to release free biotin, which is recycled in holocarboxylase synthesis. Biotin is catabolized by beta-oxidation of the valeric acid side chain or oxidation of sulfur in the heterocyclic ring.

## Biotin biosynthesis, pimeloyl-ACP/CoA => biotin (module M00123, complete in this genome)
1) Pimeloyl-[acyl-carrier protein] => 8-Amino-7-oxononanoate. Reaction R10124.
2) New starting compound: Pimeloyl-CoA => 8-Amino-7-oxononanoate. Reaction R03210.
3) 8-Amino-7-oxononanoate => 7,8-Diaminononanoate. S-Adenosyl-L-methionine + 8-Amino-7-oxononanoate <=> S-Adenosyl-4-methylthio-2-oxobutanoate + 7,8-Diaminononanoate (R03231, EC 2.6.1.62). Catalysed by adenosylmethionine---8-amino-7-oxononanoate aminotransferase: bioA (Q9293_02455).
4) 7,8-Diaminononanoate => Dethiobiotin. ATP + 7,8-Diaminononanoate + CO2 <=> ADP + Orthophosphate + Dethiobiotin (R03182, EC 6.3.3.3). Catalysed by dethiobiotin synthetase: bioD (Q9293_02460).
5) Dethiobiotin => Biotin. Dethiobiotin + Sulfur donor + 2 S-Adenosyl-L-methionine + 2 e- + 2 H+ <=> Biotin + 2 L-Methionine + 2 5'-Deoxyadenosine (R01078, EC 2.8.1.6). Catalysed by biotin synthase: bioB (Q9293_04020), hydE (Q9293_13395).

## Further reactions
- Malonyl-[acp] methyl ester => 3-Ketoglutaryl-[acp] methyl ester. Malonyl-[acp] methyl ester + Malonyl-[acyl-carrier protein] <=> 3-Ketoglutaryl-[acp] methyl ester + CO2 + Acyl-carrier protein (R10115, EC 2.3.1.179). Catalysed by 3-oxoacyl-[acyl-carrier-protein] synthase II: fabF (Q9293_07755).
- 3-Hydroxyglutaryl-[acp] methyl ester => Enoylglutaryl-[acp] methyl ester. 3-Hydroxyglutaryl-[acp] methyl ester <=> Enoylglutaryl-[acp] methyl ester + H2O (R10117, EC 4.2.1.59). Catalysed by 3-hydroxyacyl-[acyl-carrier-protein] dehydratase: fabZ (Q9293_01540), fabZ (Q9293_07315).
- Glutaryl-[acp] methyl ester => 3-Ketopimeloyl-[acp] methyl ester. Glutaryl-[acp] methyl ester + Malonyl-[acyl-carrier protein] <=> 3-Ketopimeloyl-[acp] methyl ester + CO2 + Acyl-carrier protein (R10119, EC 2.3.1.179). Catalysed by 3-oxoacyl-[acyl-carrier-protein] synthase II: fabF.
- 3-Hydroxypimeloyl-[acp] methyl ester => Enoylpimeloyl-[acp] methyl ester. 3-Hydroxypimeloyl-[acp] methyl ester <=> Enoylpimeloyl-[acp] methyl ester + H2O (R10121, EC 4.2.1.59). Catalysed by 3-hydroxyacyl-[acyl-carrier-protein] dehydratase: fabZ.
- 8-Amino-7-(carboxyamino)nonanoate => Dethiobiotin. 8-Amino-7-(carboxyamino)nonanoate + ATP <=> Dethiobiotin + ADP + Orthophosphate (R12934, EC 6.3.3.3). Catalysed by dethiobiotin synthetase: bioD.
- Biotin => Biotinyl-5'-AMP. ATP + Biotin <=> Diphosphate + Biotinyl-5'-AMP (R01074, EC 6.3.4.15). Catalysed by BirA family transcriptional regulator, biotin operon repressor / biotin---[acetyl-CoA-carboxylase] ligase: Q9293_08855.
- Biotinyl-5'-AMP => Holo-[carboxylase]. Biotinyl-5'-AMP + Apo-[carboxylase] <=> AMP + Holo-[carboxylase] (R05145, EC 6.3.4.15). Catalysed by BirA family transcriptional regulator, biotin operon repressor / biotin---[acetyl-CoA-carboxylase] ligase: Q9293_08855.

## Modules complete in this genome
- Biotin biosynthesis, pimeloyl-ACP/CoA => biotin (M00123)
